A KEGG organism pathway
Organism: Strix uralensis (Ural owl) (Eukaryotes > Animals > Birds > Strigiformes)
Genes are placed on KEGG's reference pathway by orthology. The organism may not use every step.
Only part of this genome's gene assignments is listed here.

[Reactions]
- Succinate + Quinone => Fumarate + Hydroquinone. Quinone + Succinate <=> Hydroquinone + Fumarate (R02164, EC 1.3.5.1). Catalysed by succinate dehydrogenase (ubiquinone) flavoprotein subunit: SDHA (141946259); succinate dehydrogenase (ubiquinone) iron-sulfur subunit: SDHB (141953846); succinate dehydrogenase (ubiquinone) cytochrome b560 subunit: SDHC (141936293); succinate dehydrogenase (ubiquinone) membrane anchor subunit: SDHD (141935124).
- Ubiquinone + NADH + H+ => Ubiquinol + NAD+. Ubiquinone + NADH + H+ + 4 H+ <=> Ubiquinol + NAD+ + 4 H+ (R11945, EC 7.1.1.2). Catalysed by NADH dehydrogenase (ubiquinone) Fe-S protein 1: NDUFS1 (141945207); NADH dehydrogenase (ubiquinone) Fe-S protein 2: NDUFS2 (141936485); NADH dehydrogenase (ubiquinone) Fe-S protein 3: NDUFS3 (141943081); NADH dehydrogenase (ubiquinone) Fe-S protein 8: NDUFS8 (141950456); NADH dehydrogenase (ubiquinone) flavoprotein 1: NDUFV1 (141950438); NADH dehydrogenase (ubiquinone) flavoprotein 2: NDUFV2 (141947357).
- Ubiquinone + Succinate <=> Ubiquinol + Fumarate (R13223, EC 1.3.5.1). Catalysed by succinate dehydrogenase (ubiquinone) flavoprotein subunit: SDHA; succinate dehydrogenase (ubiquinone) iron-sulfur subunit: SDHB.

[Other genes on the map]
- UQCRFS1 (141948786): ubiquinol-cytochrome c reductase iron-sulfur subunit [K00411; EC 7.1.1.8]
- UQCRC1 (141947780): ubiquinol-cytochrome c reductase core subunit 1 [K00414]
- UQCRC2 (141950613): ubiquinol-cytochrome c reductase core subunit 2 [K00415]
- UQCRB (141950307): cytochrome b-c1 complex subunit 7 isoform X1 [K00417]
- UQCRQ (141949592): ubiquinol-cytochrome c reductase subunit 8 [K00418]
- UQCR10 (141951085): ubiquinol-cytochrome c reductase subunit 9 [K00419]
- PPA1 (141945734): inorganic pyrophosphatase [K01507; EC 3.6.1.1]
- ATP4B (141940197): H+/K+-exchanging ATPase subunit beta [K01543; EC 7.2.2.19]
- ATP12A (141954837): non-gastric H+/K+-exchanging ATPase [K01544; EC 7.2.2.19]
- ATP5PB (141954230): F-type H+-transporting ATPase subunit b [K02127]
- ATP5MC3 (141945255): F-type H+-transporting ATPase subunit c [K02128]
- ATP5MC1 (141953593): F-type H+-transporting ATPase subunit c [K02128]
- ATP5ME (141937741): F-type H+-transporting ATPase subunit e [K02129]
- ATP5MF (141950968): F-type H+-transporting ATPase subunit f [K02130]
- ATP5F1A (141937726): F-type H+-transporting ATPase subunit alpha [K02132]
- ATP5F1B (141936776): F-type H+-transporting ATPase subunit beta [K02133; EC 7.1.2.2]
- ATP5F1D (141935415): F-type H+-transporting ATPase subunit delta [K02134]
- ATP5F1E (141951821): F-type H+-transporting ATPase subunit epsilon [K02135]
- ATP5F1C (141943949): F-type H+-transporting ATPase subunit gamma [K02136]
- ATP5PO (141939130): F-type H+-transporting ATPase subunit O [K02137]
- ATP5PD (141951945): F-type H+-transporting ATPase subunit d [K02138]
- ATP5MG (141954866): F-type H+-transporting ATPase subunit g [K02140]
- ATP6V1H (141948579): V-type H+-transporting ATPase subunit H [K02144]
- 141936419: V-type H+-transporting ATPase subunit A [K02145; EC 7.1.2.2]
- ATP6V1A (141936634): V-type H+-transporting ATPase subunit A [K02145; EC 7.1.2.2]
- ATP6V0D1 (141948634): V-type H+-transporting ATPase subunit d [K02146]
- ATP6V0D2 (141949872): V-type H+-transporting ATPase subunit d [K02146]
- ATP6V1B2 (141935795): V-type H+-transporting ATPase subunit B [K02147]
- ATP6V1B1 (141942338): V-type H+-transporting ATPase subunit B [K02147]
- ATP6V1C2 (141940542): V-type H+-transporting ATPase subunit C [K02148]
- ATP6V1C1 (141950741): V-type H+-transporting ATPase subunit C [K02148]
- ATP6V1D (141943227): V-type H+-transporting ATPase subunit D [K02149]
- ATP6V1E1 (141944683): V-type H+-transporting ATPase subunit E [K02150]
- ATP6V1F (141943898): V-type H+-transporting ATPase subunit F [K02151]
- ATP6V1G3 (141946839): V-type H+-transporting ATPase subunit G [K02152]
- ATP6V1G1 (141953215): V-type H+-transporting ATPase subunit G [K02152]
- 141945999: V-type H+-transporting ATPase subunit e [K02153]
- ATP6V0E1 (141949989): V-type H+-transporting ATPase subunit e [K02153]
- ATP6V0A4 (141944731): V-type H+-transporting ATPase subunit a [K02154]
- TCIRG1 (141950427): V-type H+-transporting ATPase subunit a [K02154]
- ATP6V0A2 (141951092): V-type H+-transporting ATPase subunit a [K02154]
- ATP6V0A1 (141953407): V-type H+-transporting ATPase subunit a [K02154]
- ATP6V0C (141950926): V-type H+-transporting ATPase 16kDa proteolipid subunit [K02155]
- COX10 (141952097): heme o synthase [K02257; EC 2.5.1.141]
- COX17 (141936404): cytochrome c oxidase assembly protein subunit 17 [K02260]
- COX4I1 (141948601): cytochrome c oxidase subunit 4 [K02263]
- COX5B (141935784): cytochrome c oxidase subunit 5b [K02265]
- COX6A1 (141951107): cytochrome c oxidase subunit 6a [K02266]
- COX6B1 (141937042): cytochrome c oxidase subunit 6b [K02267]
- COX6C (141950479): cytochrome c oxidase subunit 6c [K02268]
- COX7A2 (141940650): cytochrome c oxidase subunit 7a [K02270]
- COX7A2L (141941238): cytochrome c oxidase subunit 7a [K02270]
- COX7B (141949387): cytochrome c oxidase subunit 7b [K02271]
- COX7C (141937905): cytochrome c oxidase subunit 7c [K02272]
- ATP6V0B (141946454): V-type H+-transporting ATPase 21kDa proteolipid subunit [K03661]
- NDUFS4 (141937872): NADH dehydrogenase (ubiquinone) Fe-S protein 4 [K03937]
- NDUFS5 (141954700): NADH dehydrogenase (ubiquinone) Fe-S protein 5 [K03938]
- NDUFS6 (141946339): NADH dehydrogenase (ubiquinone) Fe-S protein 6 [K03939]
- NDUFV3 (141939185): NADH dehydrogenase (ubiquinone) flavoprotein 3 [K03944]
- NDUFA1 (141949471): NADH dehydrogenase (ubiquinone) 1 alpha subcomplex subunit 1 [K03945]
- NDUFA2 (141949754): NADH dehydrogenase (ubiquinone) 1 alpha subcomplex subunit 2 [K03946]
- NDUFA5 (141944089): NADH dehydrogenase (ubiquinone) 1 alpha subcomplex subunit 5 [K03949]
- NDUFA6 (141944440): NADH dehydrogenase (ubiquinone) 1 alpha subcomplex subunit 6 [K03950]
- NDUFA8 (141953022): NADH dehydrogenase (ubiquinone) 1 alpha subcomplex subunit 8 [K03952]
- NDUFA9 (141944824): NADH dehydrogenase (ubiquinone) 1 alpha subcomplex subunit 9 [K03953]
- NDUFA10 (141945053): NADH dehydrogenase (ubiquinone) 1 alpha subcomplex subunit 10 [K03954]
- NDUFB2 (141944719): NADH dehydrogenase (ubiquinone) 1 beta subcomplex subunit 2 [K03958]
- NDUFB3 (141945178): NADH dehydrogenase (ubiquinone) 1 beta subcomplex subunit 3 [K03959]
- NDUFB4 (141936448): NADH dehydrogenase (ubiquinone) 1 beta subcomplex subunit 4 [K03960]
- NDUFB5 (141947436): NADH dehydrogenase (ubiquinone) 1 beta subcomplex subunit 5 [K03961]
- NDUFB8 (141945915): NADH dehydrogenase (ubiquinone) 1 beta subcomplex subunit 8 [K03964]
- NDUFB9 (141951408): NADH dehydrogenase (ubiquinone) 1 beta subcomplex subunit 9 [K03965]
- NDUFB10 (141950573): NADH dehydrogenase (ubiquinone) 1 beta subcomplex subunit 10 [K03966]
- NDUFC1 (141942985): NADH dehydrogenase (ubiquinone) 1 subunit C1 [K03967]
- CYCS (141940856): cytochrome c [K08738]
- 141944955: cytochrome c [K08738]
- NDUFA12 (141944332): NADH dehydrogenase (ubiquinone) 1 alpha subcomplex subunit 12 [K11352]
- NDUFA13 (141935543): NADH dehydrogenase (ubiquinone) 1 alpha subcomplex subunit 13 [K11353]

This pathway is Oxidative phosphorylation - Strix uralensis (Ural owl).
KEGG pathway sura00190
Class: Metabolism > Energy metabolism

[Modules complete in this genome]
- NADH dehydrogenase (ubiquinone) Fe-S protein/flavoprotein complex, mitochondria (M00143)
- Succinate dehydrogenase (ubiquinone) (M00148)
- V-type ATPase, eukaryotes (M00160)
